One subsystem of EMBL GEMs Geofilum rubicundum JCM 15548, a genome-scale metabolic model of Geofilum rubicundum JCM 15548: 5 reactions and 4 genes.
The model file names no subsystems; reactions are grouped by the subsystem or pathway that their identifiers have in BiGG, VMH, KEGG or MetaCyc, so a group may be only a fragment of its pathway.

reaction | equation | compartment | EC | gene rule | PMID
L-alanine dehydrogenase | L-Alanine + H2O + Nicotinamide adenine dinucleotide -> H+ + Nicotinamide adenine dinucleotide - reduced + Ammonium + Pyruvate | cytosol | 1.4.1.1 | WP_062121877.1 | -
Carboxyspermidine dehydrogenase | L-Aspartate 4-semialdehyde + H+ + Nicotinamide adenine dinucleotide phosphate - reduced + Putrescine -> H2O + Nicotinamide adenine dinucleotide phosphate + Carboxyspermidine | cytosol | 1.5.1.43 | WP_062126055.1 | -
Carboxynorspermidine decarboxylase | H+ + Carboxyspermidine -> CO2 + Spermidine | cytosol | 4.1.1.96 | - | -
Ornithine transacetylase | N2-Acetyl-L-ornithine + L-Glutamate <-> N-Acetyl-L-glutamate + Ornithine | cytosol | 2.3.1.35 | WP_062122093.1 | -
Phenylacetate-CoA ligase (hydroxyphenylacetate) | ATP + Coenzyme A + 4-Hydroxyphenylacetate -> AMP + Diphosphate + 4 Hydroxyphenylacetyl CoA C29H42N7O18P3S | cytosol | 6.2.1.- | WP_062122329.1 | -

Subsystem: Amino Acid Metabolism